DTTP biosynthesis in Phasianus colchicus

Class: Pyrimidine metabolism. Proteins placed by automatic annotation (unreviewed entries).

Member: thymidylate synthase (EC 2.1.1.45). Genes: TYMS (A0A669QXY9)
  dUMP + (6R)-5,10-methylene-5,6,7,8-tetrahydrofolate = 7,8-dihydrofolate + dTMP [RHEA:12104]
